Selenocompound metabolism - Propionibacterium freudenreichii subsp. shermanii CIRM-BIA1
KEGG pathway pfr00450
Organism: Propionibacterium freudenreichii subsp. shermanii CIRM-BIA1 (Prokaryotes > Bacteria > Actinomycetota > Propionibacterium)
Derived from the reference map by orthology, which does not show that the pathway is active here.
Class: Metabolism > Metabolism of other amino acids

Reactions:
  L-Selenocysteine => L-Alanine + Hydrogen selenide. L-Selenocysteine + Reduced acceptor <=> Hydrogen selenide + L-Alanine + Acceptor (R03599, EC 4.4.1.16). Catalysed by cysteine desulfurase / selenocysteine lyase: sufS (PFREUD_14940).
  Selenate => Adenylyl selenate. ATP + Selenate <=> Diphosphate + Adenylyl selenate (R04929, EC 2.7.7.4). Catalysed by sulfate adenylyltransferase subunit 1: cysN (PFREUD_21650); sulfate adenylyltransferase subunit 2: mmcV_cysD (PFREUD_21640).
  L-Selenocysteine => L-Selenocystathionine. O-Phosphorylhomoserine + L-Selenocysteine <=> L-Selenocystathionine + Orthophosphate (R04944, EC 2.5.1.48). Catalysed by cystathionine gamma-synthase: metB (PFREUD_18590).
  L-Selenocystathionine => Selenohomocysteine. L-Selenocystathionine + H2O <=> Selenohomocysteine + Ammonia + Pyruvate (R04941, EC 4.4.1.13). Catalysed by cysteine-S-conjugate beta-lyase: malY (PFREUD_22880).
  Selenohomocysteine => L-Selenomethionine. Selenohomocysteine + 5-Methyltetrahydropteroyltri-L-glutamate <=> L-Selenomethionine + Tetrahydropteroyltri-L-glutamate (R09365, EC 2.1.1.13). Catalysed by 5-methyltetrahydrofolate--homocysteine methyltransferase: metH (PFREUD_11340).
  L-Selenomethionine => Selenomethionyl-tRNA(Met). ATP + L-Selenomethionine + tRNA(Met) <=> AMP + Diphosphate + Selenomethionyl-tRNA(Met) (R04773, EC 6.1.1.10). Catalysed by methionyl-tRNA synthetase: metG (PFREUD_06960).
  L-Selenocysteine => L-Selenocystathionine. O-Succinyl-L-homoserine + L-Selenocysteine <=> L-Selenocystathionine + Succinate (R04946, EC 2.5.1.48). Catalysed by cystathionine gamma-synthase: metB.
  Selenite => Hydrogen selenide. Hydrogen selenide + 3 NADP+ + 3 H2O <=> Selenite + 3 NADPH + 5 H+ (R03596, EC 1.8.1.9). Catalysed by thioredoxin reductase (NADPH): trxB (PFREUD_24100).
  Methylselenic acid => Methaneselenol. 2 NADPH + 2 H+ + Methylselenic acid <=> 2 NADP+ + 2 H2O + Methaneselenol (R09372, EC 1.8.1.9). Catalysed by thioredoxin reductase (NADPH): trxB.
